Pathway: N-Glycan biosynthesis - Paralichthys olivaceus (Japanese flounder)
KEGG pathway pov00510
Organism: Paralichthys olivaceus (Japanese flounder) (Eukaryotes > Animals > Fishes > other Teleostei)
Projected from a reference pathway through KEGG orthologs, so not all of it need apply to this organism.
Class: Metabolism > Glycan biosynthesis and metabolism

N-glycan precursor biosynthesis (module M00055, complete in this genome):
Step 1: Dolichyl phosphate => N-Acetyl-D-glucosaminyldiphosphodolichol. UDP-N-acetyl-alpha-D-glucosamine + Dolichyl phosphate <=> UMP + N-Acetyl-D-glucosaminyldiphosphodolichol (R05969, EC 2.7.8.15). Catalysed by UDP-N-acetylglucosamine--dolichyl-phosphate N-acetylglucosaminephosphotransferase: dpagt1 (109628612).
Step 2: N-Acetyl-D-glucosaminyldiphosphodolichol => N,N'-Chitobiosyldiphosphodolichol. UDP-N-acetyl-D-glucosamine + N-Acetyl-D-glucosaminyldiphosphodolichol <=> UDP + N,N'-Chitobiosyldiphosphodolichol (R05970, EC 2.4.1.141). Catalysed by beta-1,4-N-acetylglucosaminyltransferase: zgc:92907 (109625524); beta-1,4-N-acetylglucosaminyltransferase: alg14 (109638429).
Step 3: N,N'-Chitobiosyldiphosphodolichol => (GlcNAc)2 (Man)1 (PP-Dol)1. GDP-D-mannose + N,N'-Chitobiosyldiphosphodolichol <=> GDP + G00003 (R05972, EC 2.4.1.142). Catalysed by beta-1,4-mannosyltransferase: alg1 (109634248).
Step 4: (GlcNAc)2 (Man)1 (PP-Dol)1 => (GlcNAc)2 (Man)2 (PP-Dol)1. GDP-D-mannose + G00003 <=> GDP + G00004 (R05973, EC 2.4.1.132). Catalysed by alpha-1,3/alpha-1,6-mannosyltransferase: alg2 (109633440).
Step 5: (GlcNAc)2 (Man)2 (PP-Dol)1 => (GlcNAc)2 (Man)3 (PP-Dol)1. GDP-D-mannose + G00004 <=> GDP + G00005 (R06238, EC 2.4.1.257). Catalysed by alpha-1,3/alpha-1,6-mannosyltransferase: alg2.
Step 6: (GlcNAc)2 (Man)3 (PP-Dol)1 => (GlcNAc)2 (Man)4 (PP-Dol)1. G00005 + GDP-D-mannose <=> G10526 + GDP (R06127, EC 2.4.1.131). Catalysed by alpha-1,2-mannosyltransferase: alg11 (109643488).
Step 7: (GlcNAc)2 (Man)4 (PP-Dol)1 => (GlcNAc)2 (Man)5 (PP-Dol)1. G10526 + GDP-D-mannose <=> G00006 + GDP (R06128, EC 2.4.1.131). Catalysed by alpha-1,2-mannosyltransferase: alg11.
Step 8: (GlcNAc)2 (Man)5 (PP-Dol)1 => (GlcNAc)2 (Man)6 (PP-Dol)1. Dolichyl phosphate D-mannose + G00006 <=> Dolichyl phosphate + G10595 (R06258, EC 2.4.1.258). Catalysed by alpha-1,3-mannosyltransferase: alg3 (109645187).
Step 9: (GlcNAc)2 (Man)6 (PP-Dol)1 => (GlcNAc)2 (Man)7 (PP-Dol)1. Dolichyl phosphate D-mannose + G10595 <=> Dolichyl phosphate + G10596 (R06259, EC 2.4.1.259). Catalysed by alpha-1,2-mannosyltransferase: alg9 (109628813).
Step 10: (GlcNAc)2 (Man)7 (PP-Dol)1 => (GlcNAc)2 (Man)8 (PP-Dol)1. Dolichyl phosphate D-mannose + G10596 <=> Dolichyl phosphate + G10597 (R06260, EC 2.4.1.260). Catalysed by alpha-1,6-mannosyltransferase: alg12 (109632793).
Step 11: (GlcNAc)2 (Man)8 (PP-Dol)1 => (GlcNAc)2 (Man)9 (PP-Dol)1. Dolichyl phosphate D-mannose + G10597 <=> Dolichyl phosphate + G00007 (R06261, EC 2.4.1.261). Catalysed by alpha-1,2-mannosyltransferase: alg9.
Step 12: From the substrate of step 1: Dolichyl phosphate => Dolichyl beta-D-glucosyl phosphate. UDP-glucose + Dolichyl phosphate <=> UDP + Dolichyl beta-D-glucosyl phosphate (R01005, EC 2.4.1.117). Catalysed by dolichyl-phosphate beta-glucosyltransferase: alg5 (109635646).
Step 13: Dolichyl beta-D-glucosyl phosphate + (GlcNAc)2 (Man)9 (PP-Dol)1 => (Glc)1 (GlcNAc)2 (Man)9 (PP-Dol)1. Dolichyl D-glucosyl phosphate + G00007 <=> Dolichyl phosphate + G10598 (R06262, EC 2.4.1.267). Catalysed by alpha-1,3-glucosyltransferase: alg6 (109636642).
Step 14: (Glc)1 (GlcNAc)2 (Man)9 (PP-Dol)1 => (Glc)2 (GlcNAc)2 (Man)9 (PP-Dol)1. Dolichyl D-glucosyl phosphate + G10598 <=> Dolichyl phosphate + G10599 (R06263, EC 2.4.1.265). Catalysed by alpha-1,3-glucosyltransferase: alg8 (109645035).
Step 15: (Glc)2 (GlcNAc)2 (Man)9 (PP-Dol)1 => (Glc)3 (GlcNAc)2 (Man)9 (PP-Dol)1. Dolichyl D-glucosyl phosphate + G10599 <=> Dolichyl phosphate + G00008 (R06264, EC 2.4.1.256). Catalysed by alpha-1,2-glucosyltransferase: alg10 (109632917).

N-glycan biosynthesis, complex type (module M00075, complete in this genome):
Step 1: (GlcNAc)3 (Man)5 (Asn)1 => (GlcNAc)3 (Man)3 (Asn)1. G00013 + 2 H2O <=> G00014 + 2 alpha-D-Mannose (R05984, EC 3.2.1.114). Catalysed by alpha-mannosidase II: man2a2 (109624583), man2a1 (109642276).
Step 2: (GlcNAc)3 (Man)3 (Asn)1 => (GlcNAc)4 (Man)3 (Asn)1. UDP-N-acetyl-D-glucosamine + G00014 <=> UDP + G00015 (R05985, EC 2.4.1.143). Catalysed by alpha-1,6-mannosyl-glycoprotein beta-1,2-N-acetylglucosaminyltransferase: 109632274, mgat2 (109632561).
Step 3: (GlcNAc)4 (Man)3 (Asn)1 => (GlcNAc)5 (Man)3 (Asn)1. UDP-N-acetyl-D-glucosamine + G00015 <=> UDP + G00019 (R05986, EC 2.4.1.144). Catalysed by beta-1,4-mannosyl-glycoprotein beta-1,4-N-acetylglucosaminyltransferase: mgat3b (109641694).
Step 4: From the product of step 2: (GlcNAc)4 (Man)3 (Asn)1 => (GlcNAc)5 (Man)3 (Asn)1. UDP-N-acetyl-D-glucosamine + G00015 <=> UDP + G00020 (R05987, EC 2.4.1.145). Catalysed by alpha-1,3-mannosylglycoprotein beta-1,4-N-acetylglucosaminyltransferase A/B: mgat4a (109637973), 109638879.
Step 5: (GlcNAc)5 (Man)3 (Asn)1 => (GlcNAc)6 (Man)3 (Asn)1. UDP-N-acetyl-D-glucosamine + G00020 <=> UDP + G00021 (R05991, EC 2.4.1.155). Catalysed by alpha-1,3(6)-mannosylglycoprotein beta-1,6-N-acetyl-glucosaminyltransferase: 109631205, mgat5 (109639749).
Step 6: (GlcNAc)6 (Man)3 (Asn)1 => (GlcNAc)7 (Man)3 (Asn)1. UDP-N-acetyl-D-glucosamine + G00021 <=> UDP + G00022 (R05992, EC 2.4.1.201). Catalysed by alpha-1,3-mannosylglycoprotein beta-1,4-N-acetylglucosaminyltransferase C: 109623979.
Step 7: From the product of step 2: (GlcNAc)4 (Man)3 (Asn)1 => Core fucose. GDP-L-fucose + G00015 <=> GDP + Core fucose (R05988, EC 2.4.1.68). Catalysed by glycoprotein 6-alpha-L-fucosyltransferase: fut8b (109636150).
Step 8: Core fucose => (Gal)2 (GlcNAc)4 (LFuc)1 (Man)3 (Asn)1. 2 UDP-D-galactose + Core fucose <=> 2 UDP + G00017 (R05989, EC 2.4.1.38). Catalysed by beta-1,4-galactosyltransferase 1: 109629466; beta-1,4-galactosyltransferase 2: b4galt2 (109647156).
Step 9: (Gal)2 (GlcNAc)4 (LFuc)1 (Man)3 (Asn)1 => DS 3. 2 CMP-N-acetylneuraminate + G00017 <=> 2 CMP + DS 3 (R05990, EC 2.4.3.1). Catalysed by beta-galactoside alpha-2,6-sialyltransferase (sialyltransferase 1): st6gal1 (109646428).

N-glycan precursor trimming (module M00073, complete in this genome):
Step 1: (Glc)3 (GlcNAc)2 (Man)9 (Asn)1 => (Glc)2 (GlcNAc)2 (Man)9 (Asn)1. H2O + G00009 <=> beta-D-Glucose + G00171 (R05979, EC 3.2.1.106). Catalysed by mannosyl-oligosaccharide glucosidase: mogs (109638361).
Step 2: (Glc)2 (GlcNAc)2 (Man)9 (Asn)1 => (Glc)1 (GlcNAc)2 (Man)9 (Asn)1. H2O + G00171 <=> D-Glucose + G00010 (R05980, EC 3.2.1.207). Catalysed by mannosyl-oligosaccharide alpha-1,3-glucosidase: ganabb (109627016).
Step 3: (Glc)1 (GlcNAc)2 (Man)9 (Asn)1 => (GlcNAc)2 (Man)9 (Asn)1. H2O + G00010 <=> D-Glucose + G00011 (R05981, EC 3.2.1.207). Catalysed by mannosyl-oligosaccharide alpha-1,3-glucosidase: ganabb.
Step 4: (GlcNAc)2 (Man)9 (Asn)1 => (GlcNAc)2 (Man)8 (Asn)1. H2O + G00011 <=> D-Mannose + G10694 (R06722, EC 3.2.1.209). Catalysed by endoplasmic reticulum Man9GlcNAc2 1,2-alpha-mannosidase: man1b1b (109639093), man1b1a (109641232).
Step 5: (GlcNAc)2 (Man)8 (Asn)1 => (GlcNAc)2 (Man)5 (Asn)1. G10694 + 3 H2O <=> G00012 + 3 D-Mannose (R12479, EC 3.2.1.113). Catalysed by mannosyl-oligosaccharide alpha-1,2-mannosidase: 109633480, man1a1 (109639956), man1a2 (109641032).

Further reactions:
  (Glc)3 (GlcNAc)2 (Man)9 (PP-Dol)1 + Protein asparagine => Dolichyl diphosphate + (Glc)3 (GlcNAc)2 (Man)9 (Asn)1. Protein asparagine + G00008 <=> Dolichyl diphosphate + G00009 (R05976, EC 2.4.99.18). Catalysed by dolichyl-diphosphooligosaccharide---protein glycosyltransferase subunit 4: ost4 (109632505); dolichyl-diphosphooligosaccharide---protein glycosyltransferase: stt3a (109628579), stt3b (109639162); dolichyl-diphosphooligosaccharide---protein glycosyltransferase subunit 1 (ribophorin I): rpn1 (109629243); dolichyl-diphosphooligosaccharide---protein glycosyltransferase subunit 2 (ribophorin II): rpn2 (109629207); dolichyl-diphosphooligosaccharide---protein glycosyltransferase subunit DAD1/OST2: dad1 (109641044); dolichyl-diphosphooligosaccharide---protein glycosyltransferase subunit DDOST/WBP1: ddost (109630982); dolichyl-diphosphooligosaccharide---protein glycosyltransferase subunit MAGT1/TUSC3: tusc3 (109627254), magt1 (109628398); oligosaccharyltransferase complex subunit OSTC: ostc (109634677); transmembrane protein 258: tmem258 (109623553); dolichyl-diphosphooligosaccharide--protein glycosyltransferase subunit KCP2: krtcap2 (109644820).
  Dolichol => Dolichyl phosphate. CTP + Dolichol <=> CDP + Dolichyl phosphate (R01018, EC 2.7.1.108). Catalysed by dolichol kinase: dolk (109626397).
  GDP-mannose + Dolichyl phosphate => Dolichyl phosphate D-mannose. GDP-mannose + Dolichyl phosphate <=> GDP + Dolichyl phosphate D-mannose (R01009, EC 2.4.1.83). Catalysed by dolichol-phosphate mannosyltransferase: dpm1 (109630805); dolichol phosphate-mannose biosynthesis regulatory protein: dpm2 (109643161); dolichol-phosphate mannosyltransferase subunit 3: dpm3 (109639180).
  (GlcNAc)2 (Man)5 (Asn)1 => (GlcNAc)3 (Man)5 (Asn)1. UDP-N-acetyl-D-glucosamine + G00012 <=> UDP + G00013 (R05983, EC 2.4.1.101). Catalysed by alpha-1,3-mannosyl-glycoprotein beta-1,2-N-acetylglucosaminyltransferase: mgat1b (109631726), mgat1a (109646367).
  Dolichyl diphosphate => Dolichyl phosphate. Dolichyl diphosphate + H2O <=> Dolichyl phosphate + Orthophosphate (R01004, EC 3.6.1.43). Catalysed by dolichyldiphosphatase: dolpp1 (109625912).
  Polyprenol => Dolichol. Dolichol + NADP+ <=> Polyprenol + NADPH + H+ (R12299, EC 1.3.1.94). Catalysed by 3-oxo-5-alpha-steroid 4-dehydrogenase 3 / polyprenol reductase: srd5a3 (109625709).
  Polyprenol => ditrans,polycis-Polyprenal. Polyprenol + NAD+ <=> ditrans,polycis-Polyprenal + NADH + H+ (R13402, EC 1.1.1.441). Catalysed by polyprenol dehydrogenase [NAD(P)H]: dhrsx (109631049), dhrsx (109640048).
  ditrans,polycis-Polyprenal => Dolichal. Dolichal + NADP+ <=> ditrans,polycis-Polyprenal + NADPH + H+ (R13444, EC 1.3.1.94). Catalysed by 3-oxo-5-alpha-steroid 4-dehydrogenase 3 / polyprenol reductase: srd5a3.
  Dolichal => Dolichol. Dolichol + NADP+ <=> Dolichal + NADPH + H+ (R13403, EC 1.1.1.441). Catalysed by polyprenol dehydrogenase [NAD(P)H]: dhrsx.

Interactions and regulation (reference wiring, genes placed by orthology):
  Key: -> activation, -| inhibition, => induced expression, =| repressed expression, --- binding, -+- dissociation, ..> indirect effect, -/- lost interaction, ... state change.
  man1b1b/man1b1a is linked to man1a1/man1a2/109633480 [MAN1A_C] (relation type not given)
  man1a1/man1a2/109633480 [MAN1A_C] is linked to mgat1b/mgat1a (relation type not given)

Other genes on the map:
  st6gal2a (109631344): beta-galactoside alpha-2,6-sialyltransferase (sialyltransferase 2) [K00779; EC 2.4.3.1]

Modules complete in this genome:
  N-glycan precursor biosynthesis (M00055)
  N-glycosylation by oligosaccharyltransferase (M00072)
  N-glycan precursor trimming (M00073)
  N-glycan biosynthesis, complex type (M00075)
